Organism: Amycolatopsis jiangsuensis. Proteins placed by automatic annotation (unreviewed entries).

Sub-pathway: N(2)-acetyl-L-ornithine from L-glutamate
Step 1 of 4: amino-acid N-acetyltransferase (EC 2.3.1.1); glutamate N-acetyltransferase (EC 2.3.1.35). Genes: argJ (BJY18_000488, A0A840IM63)
  L-glutamate + acetyl-CoA = N-acetyl-L-glutamate + CoA + H(+) [RHEA:24292]
  N(2)-acetyl-L-ornithine + L-glutamate = N-acetyl-L-glutamate + L-ornithine [RHEA:15349]
Step 2 of 4: acetylglutamate kinase (EC 2.7.2.8). Genes: argB (BJY18_000489, A0A840IPM6)
  N-acetyl-L-glutamate + ATP = N-acetyl-L-glutamyl 5-phosphate + ADP [RHEA:14629]
Step 3 of 4: N-acetyl-gamma-glutamyl-phosphate reductase (EC 1.2.1.38). Genes: argC (BJY18_000487, A0A840IP78)
  N-acetyl-L-glutamate 5-semialdehyde + phosphate + NADP(+) = N-acetyl-L-glutamyl 5-phosphate + NADPH + H(+) [RHEA:21588]
Step 4 of 4: acetylornithine transaminase (EC 2.6.1.11). Genes: argD (BJY18_000490, A0A840INH6)
  N(2)-acetyl-L-ornithine + 2-oxoglutarate = N-acetyl-L-glutamate 5-semialdehyde + L-glutamate [RHEA:18049]

Sub-pathway: carbamoyl phosphate from bicarbonate
Step 1 of 1: carbamoyl-phosphate synthase (glutamine-hydrolyzing) (EC 6.3.5.5). Genes: carA (BJY18_002114, A0A840ISW2)
  hydrogencarbonate + L-glutamine + 2 ATP + H2O = carbamoyl phosphate + L-glutamate + 2 ADP + phosphate + 2 H(+) [RHEA:18633]
  L-glutamine + H2O = L-glutamate + NH4(+) [RHEA:15889]
Step 1 of 1: carbamoyl-phosphate synthase (glutamine-hydrolyzing) (EC 6.3.5.5); carbamoyl-phosphate synthase (ammonia) (EC 6.3.4.16). Genes: carB (BJY18_002113, A0A840ITZ7)
  hydrogencarbonate + L-glutamine + 2 ATP + H2O = carbamoyl phosphate + L-glutamate + 2 ADP + phosphate + 2 H(+) [RHEA:18633]
  hydrogencarbonate + NH4(+) + 2 ATP = carbamoyl phosphate + 2 ADP + phosphate + 2 H(+) [RHEA:18029]

Sub-pathway: L-arginine from L-ornithine and carbamoyl phosphate
Step 2 of 3: argininosuccinate synthase (EC 6.3.4.5). Genes: argG (BJY18_002546, A0A840IR67)
  L-citrulline + L-aspartate + ATP = 2-(N(omega)-L-arginino)succinate + AMP + diphosphate + H(+) [RHEA:10932]
Step 3 of 3: argininosuccinate lyase (EC 4.3.2.1). Genes: argH (BJY18_000494, A0A840IN75)
  2-(N(omega)-L-arginino)succinate = fumarate + L-arginine [RHEA:24020]

Not placed at a step:
Other members. Genes: BJY18_001241 (A0A840IN27), argR (BJY18_000492, A0A840INQ8), BJY18_000493 (A0A840IP86)

Pathway: L-arginine biosynthesis (amino-acid biosynthesis) in Amycolatopsis jiangsuensis.
